A KEGG organism pathway
Organism: Erwinia tasmaniensis (Prokaryotes > Bacteria > Enterobacteria > Erwinia)
Projected from a reference pathway through KEGG orthologs, so not all of it need apply to this organism.

## Reaction sequence 1
1. L-Glutamate => L-Glutamyl-tRNA(Glu). tRNA(Glu) + L-Glutamate + ATP <=> L-Glutamyl-tRNA(Glu) + Diphosphate + AMP (R05578, EC 6.1.1.17). Catalysed by glutamyl-tRNA synthetase: gltX (ETA_11070).
2. L-Glutamyl-tRNA(Glu) => (S)-4-Amino-5-oxopentanoate. L-Glutamyl-tRNA(Glu) + NADPH + H+ <=> (S)-4-Amino-5-oxopentanoate + tRNA(Glu) + NADP+ (R04109, EC 1.2.1.70). Catalysed by glutamyl-tRNA reductase: hemA (ETA_18800).
3. (S)-4-Amino-5-oxopentanoate => 5-Aminolevulinate. 5-Aminolevulinate <=> (S)-4-Amino-5-oxopentanoate (R02272, EC 5.4.3.8). Catalysed by glutamate-1-semialdehyde 2,1-aminomutase: hemL (ETA_08790).
4. 5-Aminolevulinate => Porphobilinogen. 2 5-Aminolevulinate <=> Porphobilinogen + 2 H2O (R00036, EC 4.2.1.24). Catalysed by porphobilinogen synthase: hemB (ETA_14490).
5. Porphobilinogen => Hydroxymethylbilane. 4 Porphobilinogen + H2O <=> Hydroxymethylbilane + 4 Ammonia (R00084, EC 2.5.1.61). Catalysed by hydroxymethylbilane synthase: hemC (ETA_02120).
6. Hydroxymethylbilane => Uroporphyrinogen III. Hydroxymethylbilane <=> Uroporphyrinogen III + H2O (R03165, EC 4.2.1.75). Catalysed by uroporphyrinogen-III synthase: hemD (ETA_02110).
7. Uroporphyrinogen III => Coproporphyrinogen III. Uroporphyrinogen III <=> Coproporphyrinogen III + 4 CO2 (R03197, EC 4.1.1.37). Catalysed by uroporphyrinogen decarboxylase: hemE (ETA_01740).
8. Coproporphyrinogen III => Protoporphyrinogen IX. Coproporphyrinogen III + Oxygen <=> Protoporphyrinogen IX + 2 CO2 + 2 H2O (R03220, EC 1.3.3.3). Catalysed by coproporphyrinogen III oxidase: hemF (ETA_10850). Alternatively: Coproporphyrinogen III + 2 S-Adenosyl-L-methionine <=> Protoporphyrinogen IX + 2 CO2 + 2 L-Methionine + 2 5'-Deoxyadenosine (R06895, EC 1.3.98.3). Catalysed by oxygen-independent coproporphyrinogen III oxidase: hemN (ETA_00270).
9. Protoporphyrinogen IX => Protoporphyrin. Protoporphyrinogen IX + 3 Quinone <=> Protoporphyrin + 3 Hydroquinone (R09489, EC 1.3.5.3). Catalysed by menaquinone-dependent protoporphyrinogen oxidase: hemG (ETA_02500).
10. Protoporphyrin => Heme. Protoporphyrin + Fe2+ <=> Heme + 2 H+ (R00310, EC 4.98.1.1). Catalysed by protoporphyrin/coproporphyrin ferrochelatase: hemH (ETA_24640).

## Reaction sequence 2
1. L-Glutamyl-tRNA(Glu) => (S)-4-Amino-5-oxopentanoate. Reaction R04109 (hemA), as in step 2 of reaction sequence 1.
2. (S)-4-Amino-5-oxopentanoate => 5-Aminolevulinate. Reaction R02272 (hemL), as in step 3 of reaction sequence 1.
3. 5-Aminolevulinate => Porphobilinogen. Reaction R00036 (hemB), as in step 4 of reaction sequence 1.
4. Porphobilinogen => Hydroxymethylbilane. Reaction R00084 (hemC), as in step 5 of reaction sequence 1.
5. Hydroxymethylbilane => Uroporphyrinogen III. Reaction R03165 (hemD), as in step 6 of reaction sequence 1.
6. Uroporphyrinogen III => Precorrin 2. 2 S-Adenosyl-L-methionine + Uroporphyrinogen III <=> 2 S-Adenosyl-L-homocysteine + Precorrin 2 (R03194, EC 2.1.1.107). Catalysed by uroporphyrin-III C-methyltransferase / precorrin-2 dehydrogenase / sirohydrochlorin ferrochelatase: cysG (ETA_27070); uroporphyrin-III C-methyltransferase: nirE (ETA_17170); uroporphyrin-III C-methyltransferase: hemX (ETA_02100).
7. Precorrin 2 => Sirohydrochlorin. Precorrin 2 + NAD+ <=> Sirohydrochlorin + NADH + H+ (R03947, EC 1.3.1.76). Catalysed by uroporphyrin-III C-methyltransferase / precorrin-2 dehydrogenase / sirohydrochlorin ferrochelatase: cysG.
8. Sirohydrochlorin => Siroheme. Siroheme + 2 H+ <=> Fe2+ + Sirohydrochlorin (R02864, EC 4.99.1.4). Catalysed by uroporphyrin-III C-methyltransferase / precorrin-2 dehydrogenase / sirohydrochlorin ferrochelatase: cysG.

## Further reactions
  Coproporphyrin III => Fe-coproporphyrin III. Fe-coproporphyrin III + 2 H+ <=> Coproporphyrin III + Fe2+ (R11329, EC 4.99.1.9). Catalysed by protoporphyrin/coproporphyrin ferrochelatase: hemH.
  Uroporphyrinogen I => Coproporphyrinogen I. Uroporphyrinogen I <=> Coproporphyrinogen I + 4 CO2 (R04972, EC 4.1.1.37). Catalysed by uroporphyrinogen decarboxylase: hemE.
  Heme => Heme O. Heme + H2O + trans,trans-Farnesyl diphosphate <=> Heme O + Diphosphate (R07411, EC 2.5.1.141). Catalysed by heme o synthase: cyoE (ETA_25190).

This pathway is Porphyrin metabolism - Erwinia tasmaniensis.
KEGG pathway eta00860
Class: Metabolism > Metabolism of cofactors and vitamins

## Modules complete in this genome
  Heme biosynthesis, plants and bacteria, glutamate => heme (M00121)
  Siroheme biosynthesis, glutamyl-tRNA => siroheme (M00846)
